A KEGG organism pathway
Organism: Methylocella tundrae (Prokaryotes > Bacteria > Alphaproteobacteria > Methylocella)
The steps and any description are KEGG's general ones. This genome's genes are matched to them by orthology.

Reactions:
* Geranylgeranyl diphosphate => Prephytoene diphosphate. 2 Geranylgeranyl diphosphate <=> Diphosphate + Prephytoene diphosphate (R02065, EC 2.5.1.32). Catalysed by 15-cis-phytoene synthase: MTUNDRAET4_3956.
* Prephytoene diphosphate => 15-cis-Phytoene. Prephytoene diphosphate <=> Diphosphate + 15-cis-Phytoene (R04218, EC 2.5.1.32). Catalysed by 15-cis-phytoene synthase: MTUNDRAET4_3956.
* Prephytoene diphosphate => 15-cis-Phytoene. Prephytoene diphosphate <=> all-trans-Phytoene + Diphosphate (R07270, EC 2.5.1.32). Catalysed by 15-cis-phytoene synthase: MTUNDRAET4_3956.

Name of this pathway: Carotenoid biosynthesis - Methylocella tundrae
KEGG pathway mtun00906
Class: Metabolism > Metabolism of terpenoids and polyketides
